# Integrated stress response (ISR) signaling pathway - Polynucleobacter antarcticus
KEGG pathway pani04156
Organism: Polynucleobacter antarcticus (Prokaryotes > Bacteria > Betaproteobacteria > Polynucleobacter)
Projected from a reference pathway through KEGG orthologs, so not all of it need apply to this organism.
Only part of this genome's gene assignments is listed here.
Class: Cellular Processes > Cell growth and death

[Genes]
  groL (DCO16_09710): chaperonin GroEL [K04077; EC 5.6.1.7]
